AGORA2 Lachnospiraceae nov ERR1022343: Vitamin B6 metabolism
Organism: Lachnospiraceae nov ERR1022343
4 reactions and 3 genes.
Reactions are grouped by the subsystem they have in other AGORA2 strains.

1. Erythrose 4-phosphate dehydrogenase, EC 1.2.1.72
   D-Erythrose 4-phosphate + Water + Nicotinamide adenine dinucleotide <-> 4-Phospho-D-erythronate + 2 proton + Nicotinamide adenine dinucleotide - reduced  (cytoplasm)
   Genes: ERR1022343.contigs.RAST.CDS.818

2. Pyridoxine biosynthesis glutamine amidotransferase, EC 2.4.2.-
   Glyceraldehyde 3-phosphate + L-glutamine + D-ribulose 5-phosphate(2-) -> L-glutamate + 3 Water + proton + hydrogenphosphate + Pyridoxal 5-phosphate  (cytoplasm)

3. O-Phospho-4-hydroxy-L-threonine:2-oxoglutarate aminotransferase, EC 2.6.1.52
   L-glutamate + 2-Oxo-3-hydroxy-4-phosphobutanoate <-> 2-Oxoglutarate + O-Phospho-4-hydroxy-L-threonine  (cytoplasm)
   Genes: ERR1022343.contigs.RAST.CDS.2679

4. 4-Hydroxy-L-threonine synthase, EC 4.2.3.1
   Water + O-Phospho-4-hydroxy-L-threonine -> 4-Hydroxy-L-threonine + hydrogenphosphate  (cytoplasm)
   Genes: ERR1022343.contigs.RAST.CDS.234